A KEGG organism pathway
Organism: Streptomyces laculatispora (Prokaryotes > Bacteria > Actinomycetota > Streptomyces)
The steps and any description are KEGG's general ones. This genome's genes are matched to them by orthology.
Only part of this genome's gene assignments is listed here.

Reaction sequence 1 (genes listed for only part of it):
(1) L-Glutamate => L-Glutamyl-tRNA(Glu). tRNA(Glu) + L-Glutamate + ATP <=> L-Glutamyl-tRNA(Glu) + Diphosphate + AMP (R05578, EC 6.1.1.17). Catalysed by glutamyl-tRNA synthetase: gltX (P8A22_10680).
(2) L-Glutamyl-tRNA(Glu) => (S)-4-Amino-5-oxopentanoate. Reaction R04109.
(3) (S)-4-Amino-5-oxopentanoate => 5-Aminolevulinate. Reaction R02272.
(4) 5-Aminolevulinate => Porphobilinogen. 2 5-Aminolevulinate <=> Porphobilinogen + 2 H2O (R00036, EC 4.2.1.24). Catalysed by porphobilinogen synthase: hemB (P8A22_22285).
(5) Porphobilinogen => Hydroxymethylbilane. 4 Porphobilinogen + H2O <=> Hydroxymethylbilane + 4 Ammonia (R00084, EC 2.5.1.61). Catalysed by hydroxymethylbilane synthase: hemC (P8A22_01170), hemC (P8A22_22275).
(6) Hydroxymethylbilane => Uroporphyrinogen III. Reaction R03165.
(7) Uroporphyrinogen III => Coproporphyrinogen III. Uroporphyrinogen III <=> Coproporphyrinogen III + 4 CO2 (R03197, EC 4.1.1.37). Catalysed by uroporphyrinogen decarboxylase: hemE (P8A22_07890).
(8) Coproporphyrinogen III => Protoporphyrinogen IX. Reaction R03220 or R06895.
(9) Protoporphyrinogen IX => Protoporphyrin. Protoporphyrinogen IX + 3 Oxygen <=> Protoporphyrin + 3 Hydrogen peroxide (R03222, EC 1.3.3.4). Catalysed by protoporphyrinogen/coproporphyrinogen III oxidase: hemG (P8A22_07870).
(10) Protoporphyrin => Heme. Reaction R00310.

Reaction sequence 2 (genes listed for only part of it):
(1) Cob(II)yrinate a,c diamide => Adenosyl cobyrinate a,c diamide. 2 ATP + 2 Cob(II)yrinate a,c diamide + [Reduced NADPH---hemoprotein reductase] <=> 2 Triphosphate + 2 Adenosyl cobyrinate a,c diamide + [Oxidized NADPH---hemoprotein reductase] (R12184, EC 2.5.1.17). Catalysed by cob(I)alamin adenosyltransferase: P8A22_11895; cob(I)alamin adenosyltransferase: cobO (P8A22_30170).
(2) Adenosyl cobyrinate a,c diamide => Adenosyl cobyrinate hexaamide. Reaction R05225.
(3) Adenosyl cobyrinate hexaamide => Adenosyl cobinamide. Reaction R07302.
(4) Adenosyl cobinamide => Adenosyl cobinamide phosphate. Adenosyl cobinamide + ATP <=> Adenosyl cobinamide phosphate + ADP (R05221, EC 2.7.1.156). Catalysed by adenosylcobinamide kinase / adenosylcobinamide-phosphate guanylyltransferase: P8A22_28380. Alternatively: Adenosyl cobinamide + GTP <=> Adenosyl cobinamide phosphate + GDP (R06558, EC 2.7.1.156). Catalysed by adenosylcobinamide kinase / adenosylcobinamide-phosphate guanylyltransferase: P8A22_28380.
(5) Adenosyl cobinamide phosphate => Adenosine-GDP-cobinamide. Adenosyl cobinamide phosphate + GTP <=> Adenosine-GDP-cobinamide + Diphosphate (R05222, EC 2.7.7.62). Catalysed by adenosylcobinamide kinase / adenosylcobinamide-phosphate guanylyltransferase: P8A22_28380.
(6) New starting compound: Dimethylbenzimidazole => N1-(5-Phospho-alpha-D-ribosyl)-5,6-dimethylbenzimidazole. Nicotinate D-ribonucleotide + Dimethylbenzimidazole <=> Nicotinate + N1-(5-Phospho-alpha-D-ribosyl)-5,6-dimethylbenzimidazole + H+ (R04148, EC 2.4.2.21). Catalysed by nicotinate-nucleotide--dimethylbenzimidazole phosphoribosyltransferase: cobT (P8A22_28370), cobT (P8A22_32190).
(7) N1-(5-Phospho-alpha-D-ribosyl)-5,6-dimethylbenzimidazole => alpha-Ribazole. Reaction R04594.
(8) Adenosine-GDP-cobinamide + alpha-Ribazole => Cobamide coenzyme. Reaction R05223.

Reaction sequence 3 (genes listed for only part of it):
(1) L-Glutamyl-tRNA(Glu) => (S)-4-Amino-5-oxopentanoate. Reaction R04109.
(2) (S)-4-Amino-5-oxopentanoate => 5-Aminolevulinate. Reaction R02272.
(3) 5-Aminolevulinate => Porphobilinogen. Reaction R00036 (hemB), as in step 4 of reaction sequence 1.
(4) Porphobilinogen => Hydroxymethylbilane. Reaction R00084 (hemC), as in step 5 of reaction sequence 1.
(5) Hydroxymethylbilane => Uroporphyrinogen III. Reaction R03165.
(6) Uroporphyrinogen III => Precorrin 2. 2 S-Adenosyl-L-methionine + Uroporphyrinogen III <=> 2 S-Adenosyl-L-homocysteine + Precorrin 2 (R03194, EC 2.1.1.107). Catalysed by uroporphyrin-III C-methyltransferase / precorrin-2 dehydrogenase / sirohydrochlorin ferrochelatase: cobA (P8A22_32195).
(7) Precorrin 2 => Sirohydrochlorin. Precorrin 2 + NAD+ <=> Sirohydrochlorin + NADH + H+ (R03947, EC 1.3.1.76). Catalysed by uroporphyrin-III C-methyltransferase / precorrin-2 dehydrogenase / sirohydrochlorin ferrochelatase: cobA.
(8) Sirohydrochlorin => Siroheme. Siroheme + 2 H+ <=> Fe2+ + Sirohydrochlorin (R02864, EC 4.99.1.4). Catalysed by uroporphyrin-III C-methyltransferase / precorrin-2 dehydrogenase / sirohydrochlorin ferrochelatase: cobA.

Further reactions:
- Cobalt-precorrin 4 => Cobalt-precorrin 5A. Cobalt-precorrin 4 + S-Adenosyl-L-methionine <=> Cobalt-precorrin 5A + S-Adenosyl-L-homocysteine (R05810, EC 2.1.1.271). Catalysed by precorrin-4/cobalt-precorrin-4 C11-methyltransferase: cobM (P8A22_08685).
- Cobalt-dihydro-precorrin 6 => Cobalt-precorrin 7. Cobalt-dihydro-precorrin 6 + S-Adenosyl-L-methionine <=> Cobalt-precorrin 7 + S-Adenosyl-L-homocysteine + CO2 (R07774, EC 2.1.1.196). Catalysed by precorrin-6B C5,15-methyltransferase / cobalt-precorrin-6B C5,C15-methyltransferase: cbiE (P8A22_08690), cbiE (P8A22_32185).
- Cobalt-precorrin 7 => Cobalt-precorrin 8. Cobalt-precorrin 7 + S-Adenosyl-L-methionine <=> Cobalt-precorrin 8 + S-Adenosyl-L-homocysteine (R07775, EC 2.1.1.289). Catalysed by precorrin-6B C5,15-methyltransferase / cobalt-precorrin-6B C5,C15-methyltransferase: cbiE.
- Cobyrinate => Cob(II)yrinate a,c diamide. Cobyrinate + 2 L-Glutamine + 2 ATP + 2 H2O <=> Cob(II)yrinate a,c diamide + 2 L-Glutamate + 2 ADP + 2 Orthophosphate (R05815, EC 6.3.5.11). Catalysed by cobyrinic acid a,c-diamide synthase: P8A22_30165.
- Precorrin 3A => Precorrin 3B. Precorrin 3A + Oxygen + NADH + H+ <=> Precorrin 3B + NAD+ + H2O (R05217, EC 1.14.13.83). Catalysed by precorrin-3B synthase: cobG (P8A22_08660).
- Precorrin 4 => Precorrin 5. S-Adenosyl-L-methionine + Precorrin 4 <=> S-Adenosyl-L-homocysteine + Precorrin 5 (R05181, EC 2.1.1.133). Catalysed by precorrin-4/cobalt-precorrin-4 C11-methyltransferase: cobM.
- Precorrin 6Y => Precorrin 8X. 2 S-Adenosyl-L-methionine + Precorrin 6Y <=> 2 S-Adenosyl-L-homocysteine + Precorrin 8X + CO2 (R05149, EC 2.1.1.132). Catalysed by precorrin-6B C5,15-methyltransferase / cobalt-precorrin-6B C5,C15-methyltransferase: cbiE.
- Hydrogenobyrinate => Hydrogenobyrinate a,c diamide. Hydrogenobyrinate + 2 L-Glutamine + 2 ATP + 2 H2O <=> Hydrogenobyrinate a,c diamide + 2 Orthophosphate + 2 L-Glutamate + 2 ADP (R05224, EC 6.3.5.9). Catalysed by cobyrinic acid a,c-diamide synthase: P8A22_30165.
- Hydrogenobyrinate a,c diamide => Cob(II)yrinate a,c diamide. Hydrogenobyrinate a,c diamide + Cobalt ion + ATP + H2O <=> Cob(II)yrinate a,c diamide + Orthophosphate + ADP + H+ (R05227, EC 6.6.1.2). Catalysed by cobaltochelatase CobN: cobN (P8A22_08655).
- Coproporphyrinogen III => Coproporphyrin III. Coproporphyrinogen III + 3 Oxygen <=> Coproporphyrin III + 3 Hydrogen peroxide (R04178, EC 1.3.3.15). Catalysed by protoporphyrinogen/coproporphyrinogen III oxidase: hemG.
- Cob(I)yrinate a,c diamide => Adenosyl cobyrinate a,c diamide. Cob(I)yrinate a,c diamide + ATP <=> Adenosyl cobyrinate a,c diamide + Triphosphate (R05220, EC 2.5.1.17). Catalysed by cob(I)alamin adenosyltransferase: P8A22_11895; cob(I)alamin adenosyltransferase: cobO.
- Uroporphyrinogen I => Coproporphyrinogen I. Uroporphyrinogen I <=> Coproporphyrinogen I + 4 CO2 (R04972, EC 4.1.1.37). Catalysed by uroporphyrinogen decarboxylase: hemE.
- Fe2+ => Fe3+. Oxygen + 4 Fe2+ + 4 H+ <=> 4 Fe3+ + 2 H2O (R00078, EC 1.16.3.1). Catalysed by bacterioferritin: bfr (P8A22_28665); multicopper oxidase: P8A22_28030.
- Cob(I)alamin => Cobamide coenzyme. ATP + Cob(I)alamin <=> Triphosphate + Cobamide coenzyme (R01492, EC 2.5.1.17). Catalysed by cob(I)alamin adenosyltransferase: P8A22_11895; cob(I)alamin adenosyltransferase: cobO.
- Cobinamide => Adenosyl cobinamide. ATP + Cobinamide <=> Triphosphate + Adenosyl cobinamide (R07268, EC 2.5.1.17). Catalysed by cob(I)alamin adenosyltransferase: P8A22_11895; cob(I)alamin adenosyltransferase: cobO.

The pathway described above: Porphyrin metabolism - Streptomyces laculatispora
KEGG pathway slai00860
Class: Metabolism > Metabolism of cofactors and vitamins

Modules complete in this genome:
- Heme biosynthesis, plants and bacteria, glutamate => heme (M00121)
- Cobalamin biosynthesis, cobyrinate a,c-diamide => cobalamin (M00122)
